Pathway: Amino sugar and nucleotide sugar metabolism - Ignisphaera aggregans
KEGG pathway iag00520
Organism: Ignisphaera aggregans (Prokaryotes > Archaea > Thermoproteota > Ignisphaera)
Projected from a reference pathway through KEGG orthologs, so not all of it need apply to this organism.
Class: Metabolism > Glycan biosynthesis and metabolism

GDP-Man biosynthesis, Fru-6P => GDP-Man (module M01000, complete in this genome):
Step 1: D-Fructose 6-phosphate <=> D-Mannose 6-phosphate. D-Mannose 6-phosphate <=> D-Fructose 6-phosphate (R00772, EC 5.3.1.8). Catalysed by glucose/mannose-6-phosphate isomerase: Igag_1540.
Step 2: D-Mannose 6-phosphate <=> D-Mannose 1-phosphate (R01818, EC 5.4.2.8). Catalysed by phosphomannomutase / phosphoglucomutase: Igag_1229.
Step 3: D-Mannose 1-phosphate <=> GDP-mannose. GTP + D-Mannose 1-phosphate <=> Diphosphate + GDP-mannose (R00885, EC 2.7.7.13). Catalysed by mannose-1-phosphate guanylyltransferase: Igag_0384.

UDP-Gal biosynthesis, Gal => UDP-Gal (module M00554, complete in this genome):
Step 1: alpha-D-Galactose => alpha-D-Galactose 1-phosphate. ATP + alpha-D-Galactose <=> ADP + alpha-D-Galactose 1-phosphate (R01092, EC 2.7.1.6). Catalysed by galactokinase: Igag_1847.
Step 2: alpha-D-Galactose 1-phosphate <=> UDP-alpha-D-galactose. UDP-glucose + alpha-D-Galactose 1-phosphate <=> D-Glucose 1-phosphate + UDP-alpha-D-galactose (R00955, EC 2.7.7.12). Catalysed by UDPglucose--hexose-1-phosphate uridylyltransferase: Igag_1846.

UDP-GlcNAc biosynthesis, prokaryotes, Fru-6P => UDP-GlcNAc (module M00909, partly present):
Step 1: D-Fructose 6-phosphate => D-Glucosamine 6-phosphate. L-Glutamine + D-Fructose 6-phosphate <=> L-Glutamate + D-Glucosamine 6-phosphate (R00768, EC 2.6.1.16). Catalysed by glutamine---fructose-6-phosphate transaminase (isomerizing): Igag_0485, Igag_1823.
Step 2: D-Glucosamine 6-phosphate <=> alpha-D-Glucosamine 1-phosphate. Reaction R02060. No gene is listed for this step.
Step 3: alpha-D-Glucosamine 1-phosphate => N-Acetyl-alpha-D-glucosamine 1-phosphate. Acetyl-CoA + alpha-D-Glucosamine 1-phosphate <=> CoA + N-Acetyl-alpha-D-glucosamine 1-phosphate (R05332, EC 2.3.1.157). Catalysed by UDP-N-acetylglucosamine diphosphorylase / glucose-1-phosphate thymidylyltransferase / UDP-N-acetylgalactosamine diphosphorylase / glucosamine-1-phosphate N-acetyltransferase / galactosamine-1-phosphate N-acetyltransferase: Igag_1093.
Step 4: N-Acetyl-alpha-D-glucosamine 1-phosphate => UDP-N-acetyl-alpha-D-glucosamine. UTP + N-Acetyl-alpha-D-glucosamine 1-phosphate <=> Diphosphate + UDP-N-acetyl-alpha-D-glucosamine (R00416, EC 2.7.7.23). Catalysed by UDP-N-acetylglucosamine diphosphorylase / glucose-1-phosphate thymidylyltransferase / UDP-N-acetylgalactosamine diphosphorylase / glucosamine-1-phosphate N-acetyltransferase / galactosamine-1-phosphate N-acetyltransferase: Igag_1093.

UDP-GalNAc biosynthesis, Fru-6P => UDP-GalNAc (module M01002, partly present):
Step 1: D-Fructose 6-phosphate => D-Glucosamine 6-phosphate. Reaction R00768 (Igag_0485, Igag_1823), as in step 1 of module M00909.
Step 2: D-Glucosamine 6-phosphate <=> D-Galactosamine 6-phosphate. Reaction R12220. No gene is listed for this step.
Step 3: D-Galactosamine 6-phosphate <=> alpha-D-Galactosamine 1-phosphate. Reaction R12221. No gene is listed for this step.
Step 4: alpha-D-Galactosamine 1-phosphate => N-Acetyl-alpha-D-galactosamine 1-phosphate. Acetyl-CoA + alpha-D-Galactosamine 1-phosphate <=> CoA + N-Acetyl-alpha-D-galactosamine 1-phosphate (R12242, EC 2.3.1.276). Catalysed by UDP-N-acetylglucosamine diphosphorylase / glucose-1-phosphate thymidylyltransferase / UDP-N-acetylgalactosamine diphosphorylase / glucosamine-1-phosphate N-acetyltransferase / galactosamine-1-phosphate N-acetyltransferase: Igag_1093.
Step 5: N-Acetyl-alpha-D-galactosamine 1-phosphate <=> UDP-N-acetyl-D-galactosamine. UTP + N-Acetyl-alpha-D-galactosamine 1-phosphate <=> Diphosphate + UDP-N-acetyl-D-galactosamine (R10183, EC 2.7.7.83). Catalysed by UDP-N-acetylglucosamine diphosphorylase / glucose-1-phosphate thymidylyltransferase / UDP-N-acetylgalactosamine diphosphorylase / glucosamine-1-phosphate N-acetyltransferase / galactosamine-1-phosphate N-acetyltransferase: Igag_1093.

UDP-Glc biosynthesis, Glc => UDP-Glc (module M00549, partly present):
Step 1: alpha-D-Glucose => alpha-D-Glucose 6-phosphate. ATP + alpha-D-Glucose <=> ADP + alpha-D-Glucose 6-phosphate (R01786, EC 2.7.1.2). Catalysed by glucokinase: Igag_0470.
Step 2: alpha-D-Glucose 6-phosphate <=> D-Glucose 1-phosphate. D-Glucose 1-phosphate <=> alpha-D-Glucose 6-phosphate (R00959, EC 5.4.2.2). Catalysed by phosphomannomutase / phosphoglucomutase: Igag_1229.
Step 3: D-Glucose 1-phosphate <=> UDP-glucose. Reaction R00289. No gene is listed for this step.

Further reactions:
  UDP-glucose <=> UDP-alpha-D-galactose (R00291, EC 5.1.3.2). Catalysed by UDP-glucose 4-epimerase: Igag_1450.
  N-Acetyl-D-glucosamine 6-phosphate => D-Glucosamine 6-phosphate. N-Acetyl-D-glucosamine 6-phosphate + H2O <=> D-Glucosamine 6-phosphate + Acetate (R02059, EC 3.5.1.25). Catalysed by N-acetylglucosamine-6-phosphate deacetylase: Igag_0402.
  Chitobiose => N-Acetyl-D-glucosamine. Chitobiose + H2O <=> 2 N-Acetyl-D-glucosamine (R00022, EC 3.2.1.52). Catalysed by hexosaminidase: Igag_0404.
  alpha-D-Glucose 6-phosphate <=> beta-D-Fructose 6-phosphate (R02740, EC 5.3.1.9). Catalysed by glucose/mannose-6-phosphate isomerase: Igag_1540.
  alpha-D-Glucose 6-phosphate <=> D-Fructose 6-phosphate (R13199, EC 5.3.1.9). Catalysed by glucose/mannose-6-phosphate isomerase: Igag_1540.
  D-Glucose 1-phosphate => dTDP-glucose. dTTP + D-Glucose 1-phosphate <=> Diphosphate + dTDP-glucose (R02328, EC 2.7.7.24). Catalysed by glucose-1-phosphate thymidylyltransferase: Igag_0486; UDP-N-acetylglucosamine diphosphorylase / glucose-1-phosphate thymidylyltransferase / UDP-N-acetylgalactosamine diphosphorylase / glucosamine-1-phosphate N-acetyltransferase / galactosamine-1-phosphate N-acetyltransferase: Igag_1093.
  Arabinan => L-Arabinose. Arabinan + H2O <=> Arabinan + L-Arabinose (R01762, EC 3.2.1.55). Catalysed by alpha-L-arabinofuranosidase: Igag_1076.
  D-Fructose => D-Fructose 6-phosphate. ATP + D-Fructose <=> ADP + D-Fructose 6-phosphate (R00760, EC 2.7.1.4). Catalysed by fructokinase: Igag_0347.

Modules complete in this genome:
  UDP-Gal biosynthesis, Gal => UDP-Gal (M00554)
  GDP-Man biosynthesis, Fru-6P => GDP-Man (M01000)
